Haecon_GEMv09 (haecon-GEM): Phosphatidylinositol phosphate metabolism
Organism: Haemonchus contortus
17 reactions and 11 genes.

1. M4B Phosphoethanolaminyl Transferase, Endoplasmic Reticulum
   mem2emgacpail heparan sulfate + PE-LD pool → 1,2-diacylglycerol-LD-PE pool + Mannosyl-3-(Phosphoethanolaminyl-Mannosyl)-Glucosaminyl-Acylphosphatidylinositol (M4A))  (endoplasmic reticulum)
   Genes: V3C99_011022
   MetaNetX MNXR101314

2. M4A Transamidase, Endoplasmic Reticulum, EC 1.4.3.14
   glycophosphatidylinositol-(GPI)-anchored-protein-precursor + Mannosyl-3-(Phosphoethanolaminyl-Mannosyl)-Glucosaminyl-Acylphosphatidylinositol (M4A)) → gpi_sig + Mannosyl-3-(Phosphoethanolaminyl-Mannosyl)-Glucosaminyl-Acylphosphatidylinositol-Protein (M4A)  (endoplasmic reticulum)
   Genes: V3C99_002506 and V3C99_006324 and V3C99_006331 and V3C99_009664
   MetaNetX MNXR101312

3. Phosphatidylinositol-3,4-Bisphosphate 4-Phosphatase, EC 3.1.3.66
   H2O + phosphatidylinositol-4,5-bisphosphate ⇌ 1-phosphatidyl-1D-myo-inositol-5-phosphate + Pi  (nucleus)
   MetaNetX MNXR102717

4. Phosphatidylinositol-3,4,5-Trisphosphate 3-Phosphatase, EC 3.1.3.67
   1-phosphatidyl-1D-myo-inositol-5-phosphate + H2O → PI pool + Pi  (nucleus)
   MetaNetX MNXR103512

5. Phosphatidylinositol 3-Kinase, EC 2.7.1.137
   1-phosphatidyl-1D-myo-inositol-5-phosphate + ATP → ADP + H+ + phosphatidylinositol-3,5-bisphosphate  (nucleus)
   Genes: V3C99_017290
   MetaNetX MNXR102817

6. 1-Phosphatidylinositol 4-Kinase, EC 2.7.1.67
   1-phosphatidyl-1D-myo-inositol-5-phosphate + ATP → ADP + H+ + phosphatidylinositol-4,5-bisphosphate  (Golgi apparatus)
   Genes: V3C99_000358
   MetaNetX MNXR102819

7. Phosphatidylinositol 3-Kinase, EC 2.7.1.137
   1-phosphatidyl-1D-myo-inositol-5-phosphate + ATP → ADP + H+ + phosphatidylinositol-4,5-bisphosphate  (endoplasmic reticulum)
   Genes: V3C99_000358
   MetaNetX MNXR102819

8. 1-Phosphatidylinositol-4-Phosphate 5-Kinase, EC 2.7.1.68
   ATP + 1-phosphatidyl-1D-myo-inositol-3-phosphate → ADP + H+ + phosphatidylinositol-3,5-bisphosphate  (Golgi apparatus)
   Genes: V3C99_004077
   MetaNetX MNXR102711

9. 1-Phosphatidylinositol-4-Phosphate 5-Kinase, EC 2.7.1.68
   ATP + phosphatidylinositol-3,5-bisphosphate → ADP + H+ + phosphatidylinositol-3,4,5-trisphosphate  (Golgi apparatus)
   Genes: V3C99_004077
   MetaNetX MNXR103589

10. 1-Phosphatidylinositol-4-Phosphate 5-Kinase, EC 2.7.1.68
   1-phosphatidyl-1D-myo-inositol-3-phosphate + ATP → ADP + H+ + phosphatidylinositol-3,5-bisphosphate  (nucleus)
   MetaNetX MNXR102711

11. 1-Phosphatidylinositol-4-Phosphate 5-Kinase, EC 2.7.1.68
   1-phosphatidyl-1D-myo-inositol-3-phosphate + ATP → ADP + H+ + phosphatidylinositol-3,5-bisphosphate  (endoplasmic reticulum)
   Genes: V3C99_001129
   MetaNetX MNXR102711

12. 1-Phosphatidylinositol-4-Phosphate 5-Kinase, EC 2.7.1.68
   ATP + phosphatidylinositol-3,5-bisphosphate → ADP + H+ + phosphatidylinositol-3,4,5-trisphosphate  (endoplasmic reticulum)
   Genes: V3C99_001129
   MetaNetX MNXR103589

13. Phospholipase D, EC 3.1.4.4
   H2O + PI pool → H+ + inositol + phosphatidate-LD-PI pool  (cytosol)
   Genes: V3C99_011596
   MetaNetX MNXR103861

14. Phospholipase D, EC 3.1.4.4
   H2O + PI pool → H+ + inositol + phosphatidate-LD-PI pool  (Golgi apparatus)
   Genes: V3C99_011596
   MetaNetX MNXR103861

15. Phospholipase D, EC 3.1.4.4
   H2O + PI pool → H+ + inositol + phosphatidate-LD-PI pool  (endoplasmic reticulum)
   Genes: V3C99_011596
   MetaNetX MNXR103861

16. Phosphatidylinositol-3,4-Bisphosphate 4-Phosphatase, EC 3.1.3.66
   H2O + phosphatidylinositol-4,5-bisphosphate ⇌ Pi + 1-phosphatidyl-1D-myo-inositol-5-phosphate  (mitochondria)
   Genes: V3C99_004091
   MetaNetX MNXR102717

17. 1-Phosphatidylinositol 4-Kinase, EC 2.7.1.67
   ATP + 1-phosphatidyl-1D-myo-inositol-5-phosphate → ADP + H+ + phosphatidylinositol-4,5-bisphosphate  (mitochondria)
   Genes: V3C99_000358
   MetaNetX MNXR102819

Genes: V3C99_002506, V3C99_006324, V3C99_006331, V3C99_009664, V3C99_011022, V3C99_004091, V3C99_004077, V3C99_001129, V3C99_000358, V3C99_017290, V3C99_011596